A KEGG organism pathway
Organism: Loigolactobacillus backii (Prokaryotes > Bacteria > Bacilli > Loigolactobacillus)
Derived from the reference map by orthology, which does not show that the pathway is active here.

Genes
  AYR52_04245: endonuclease III [K10773; EC 3.2.2.-, 4.2.99.18]
  AYR52_06555: uracil-DNA glycosylase [K03648; EC 3.2.2.27]
  AYR52_09390: A/G-specific adenine glycosylase [K03575; EC 3.2.2.31]
  AYR52_04775: 3-methyladenine DNA glycosylase [K03652; EC 3.2.2.21]
  AYR52_02955: DNA-formamidopyrimidine glycosylase [K10563; EC 3.2.2.23, 4.2.99.18]
  AYR52_09565: hypothetical protein [K01246; EC 3.2.2.20]
  AYR52_05605: hypothetical protein [K01246; EC 3.2.2.20]
  AYR52_08420: 3-methyladenine DNA glycosylase [K01246; EC 3.2.2.20]
  AYR52_04170: uracil-DNA glycosylase [K21929; EC 3.2.2.27]
  AYR52_06530: exodeoxyribonuclease III [K01142; EC 3.1.11.2]
  AYR52_04665: deoxyribonuclease IV [K01151; EC 3.1.21.2]
  AYR52_02950: DNA polymerase I [K02335; EC 2.7.7.7]
  AYR52_05065: single-stranded-DNA-specific exonuclease RecJ [K07462; EC 3.1.-.-]
  ligA (AYR52_07530): DNA ligase (NAD(+)) LigA [K01972; EC 6.5.1.2]

Name of this pathway: Base excision repair - Loigolactobacillus backii
KEGG pathway lbt03410
Class: Genetic Information Processing > Replication and repair
